Organism: Methanimicrococcus blatticola. Proteins placed by automatic annotation (unreviewed entries).

Sub-pathway: isopentenyl diphosphate from (R)-mevalonate
Step 1 of 3: mevalonate kinase (EC 2.7.1.36). Genes: mvk (C7391_0277, A0A484F6U9)
  (R)-mevalonate + ATP = (R)-5-phosphomevalonate + ADP + H(+) [RHEA:17065]

Pathway: isopentenyl diphosphate biosynthesis via mevalonate pathway (isoprenoid biosynthesis) in Methanimicrococcus blatticola.
